One subsystem of Lactobacillus parakefiri strain OG2 (Tjmoutinho/Lactobacillus), a genome-scale metabolic model of Lentilactobacillus parakefiri: 7 reactions and 11 genes.
The model file names no subsystems; reactions are grouped by the subsystem or pathway that their identifiers have in BiGG, VMH, KEGG or MetaCyc, so a group may be only a fragment of its pathway.

- Pyruvate + D-methylmalonyl-CoA ⇌ Oxaloacetate + Propionyl-CoA in the cytosol. (S)-2-Methyl-3-oxopropanoyl-CoA:pyruvate carboxyltransferase (EC 2.1.3.1), encoded by 152332_._4_._peg_._986.
- Pyruvate + Malonyl-CoA ⇌ Acetyl-CoA + Oxaloacetate in the cytosol. Malonyl-CoA:pyruvate carboxytransferase (EC 2.1.3.1), encoded by 152332_._4_._peg_._986.
- Phosphate + Propionyl-CoA ⇌ CoA + Propionyl phosphate in the cytosol. propanoyl-CoA:phosphate propanoyltransferase (EC 2.3.1.-, 2.3.1.222, 2.3.1.8), encoded by 152332_._4_._peg_._2611.
- ATP + Propionate ⇌ ADP + Propionyl phosphate in the cytosol. ATP:propanoate phosphotransferase (EC 2.7.2.1, 2.7.2.15), encoded by 152332_._4_._peg_._1406 or 152332_._4_._peg_._1693 or 152332_._4_._peg_._875.
- NADP + CoA + 3-Oxopropanoate ⇌ NADPH + H+ + Malonyl-CoA in the cytosol. 3-oxopropanoate:NADP+ oxidoreductase (CoA-malonylating) (EC 1.2.1.-, 1.2.1.18, 1.2.1.75), encoded by 152332_._4_._peg_._2399.
- NADH + H+ + Propanal ⇌ NAD + Optal in the cytosol. Propane-1,3-diol:NAD+ 1-oxidoreductase (EC 1.1.1.1, 1.1.1.202), encoded by 152332_._4_._peg_._1128.
- NAD + 2-Hydroxybutyrate ⇌ NADH + H+ + 2-Oxobutyrate in the cytosol. 2-Hydroxybutyrate:NAD+ oxidoreductase (EC 1.1.1.27), encoded by 152332_._4_._peg_._1000 or 152332_._4_._peg_._627 or 152332_._4_._peg_._720 or 152332_._4_._peg_._995.

Subsystem: Propanoate metabolism